Chromatin organisation > histone chaperone activities > HIRA histone chaperone complex
Brassica rapa, MapMan bin assignment (PLAZA 5.0)

Identifier: 12.2.3
Parent bin: Chromatin organisation > histone chaperone activities
Child terms with annotated genes: Chromatin organisation > histone chaperone activities > HIRA histone chaperone complex > component HIRA (1); Chromatin organisation > histone chaperone activities > HIRA histone chaperone complex > component UBN (3); Chromatin organisation > histone chaperone activities > HIRA histone chaperone complex > component CABIN1 (1)

Chromatin organisation > histone chaperone activities > HIRA histone chaperone complex > component HIRA (1):
BraA06t25277Z

Chromatin organisation > histone chaperone activities > HIRA histone chaperone complex > component UBN (3):
BraA07t30449Z, BraA07t31806Z, BraA02t07140Z

Chromatin organisation > histone chaperone activities > HIRA histone chaperone complex > component CABIN1 (1):
BraA01t00520Z
